Organism: Micromonospora humi. Proteins placed by automatic annotation (unreviewed entries).

Member: coproporphyrinogen III oxidase (coproporphyrin-forming) (EC 1.3.3.15). Genes: GA0070213_11775 (A0A1C5K320)
  coproporphyrinogen III + 3 O2 = coproporphyrin III + 3 H2O2 [RHEA:43436]
Member: coproporphyrin ferrochelatase (EC 4.99.1.9). Genes: cpfC (GA0070213_110194, A0A1C5JGD7)
  Fe-coproporphyrin III + 2 H(+) = coproporphyrin III + Fe(2+) [RHEA:49572]

Pathway: protoheme biosynthesis (porphyrin-containing compound metabolism) in Micromonospora humi.
